One subsystem of AGORA2 Tetragenococcus koreensis NBRC 106072, a genome-scale metabolic model of Tetragenococcus koreensis NBRC 106072, version 2.01: 5 reactions and 7 genes.

1. Alanyl Aminopeptidase (Cys-Gly), EC 3.4.11.1, 3.4.11.2, 3.4.11.23, 3.4.13.-, 3.4.13.18
   L-cysteinylglycine + H2O => L-cysteine + Glycine  (cytosol)
   Genes: (Tetragenococcus_koreensis_NBRC_106072__.RAST.CDS.1207 or Tetragenococcus_koreensis_NBRC_106072__.RAST.CDS.154) or Tetragenococcus_koreensis_NBRC_106072__.RAST.CDS.120 or Tetragenococcus_koreensis_NBRC_106072__.RAST.CDS.1609

2. Gamma-Glutamylcysteine Synthetase, EC 6.3.2.2
   ATP + L-cysteine + L-glutamate => ADP + gamma-L-Glutamyl-L-cysteine + H+ + phosphate  (cytosol)
   Genes: Tetragenococcus_koreensis_NBRC_106072__.RAST.CDS.1238

3. Glutathione Synthetase, EC 6.3.2.3
   ATP + gamma-L-Glutamyl-L-cysteine + Glycine => ADP + Reduced glutathione + H+ + phosphate  (cytosol)
   Genes: Tetragenococcus_koreensis_NBRC_106072__.RAST.CDS.1238

4. Glutathione Peroxidase, EC 1.11.1.9
   2 Reduced glutathione + Hydrogen peroxide => Oxidized glutathione + 2 H2O  (cytosol)
   Genes: Tetragenococcus_koreensis_NBRC_106072__.RAST.CDS.1832

5. glutathione disulfide reductase, EC 1.8.1.7
   2 Reduced glutathione + NADP+ <=> Oxidized glutathione + H+ + NADPH  (cytosol)
   Genes: Tetragenococcus_koreensis_NBRC_106072__.RAST.CDS.208

Subsystem: Glutathione metabolism